Organism: Kribbella pittospori. Proteins placed by automatic annotation (unreviewed entries).

Sub-pathway: heme O from protoheme
Step 1 of 1: heme o synthase (EC 2.5.1.141). Genes: ctaB (E0H73_42610, A0A4R0JPM3)
  heme b + (2E,6E)-farnesyl diphosphate + H2O = Fe(II)-heme o + diphosphate [RHEA:28070]

Pathway: heme O biosynthesis (porphyrin-containing compound metabolism) in Kribbella pittospori.
